Murein Recycling in Xenophilus azovorans DSM 13620
Subsystem of EMBL GEMs Xenophilus azovorans DSM 13620, a genome-scale metabolic model of Xenophilus azovorans DSM 13620. It holds 31 reactions and 20 genes.
The model file names no subsystems; reactions are grouped by the subsystem or pathway that their identifiers have in BiGG, VMH, KEGG or MetaCyc, so a group may be only a fragment of its pathway.

1. Murein D,D-endopeptidase (murein5px4p) (periplasm)
   H2O + Two disacharide linked murein units, pentapeptide crosslinked tetrapeptide (A2pm->D-ala) (middle of chain) -> Two linked disacharide pentapeptide and tetrapeptide murein units (uncrosslinked, middle of chain)  (periplasm)
   Genes: WP_038200431.1 or WP_051953999.1

2. Murein D,D-endopeptidase (murein4px4px4p) (periplasm)
   H2O + Three disacharide linked murein units (tetrapeptide crosslinked tetrapeptide (A2pm->D-ala) & tetrapeptide corsslinked tetrapeptide (A2pm->D-ala)) (middle of chain) -> Three disacharide linked murein units (tetrapeptide crosslinked tetrapeptide (A2pm->D-ala), one uncrosslinked tetrapaptide) (middle of chain)  (periplasm)
   Genes: WP_038200431.1 or WP_051953999.1

3. Murein lytic transglycosylase (murein4px4p4p) (periplasm)
   Three disacharide linked murein units (tetrapeptide crosslinked tetrapeptide (A2pm->D-ala), one uncrosslinked tetrapaptide) (middle of chain) -> N-Acetyl-D-glucosamine(anhydrous)N-Acetylmuramyl-tetrapeptide + Two disacharide linked murein units, tetrapeptide corsslinked tetrapeptide (A2pm->D-ala) (middle of chain)  (periplasm)
   Genes: WP_038202293.1 or WP_038209680.1 or WP_038210157.1 or WP_038215835.1 or WP_038217914.1 or WP_038218516.1 or WP_084217040.1

4. N-Acetyl-D-glucosamine(anhydrous)N-Acetylmuramyl-tetrapeptide amidase (periplasm)
   N-Acetyl-D-glucosamine(anhydrous)N-Acetylmuramyl-tetrapeptide + H2O -> L-alanine-D-glutamate-meso-2,6-diaminoheptanedioate-D-alanine + N-Acetyl-D-glucosamine(anhydrous)N-Acetylmuramic acid  (periplasm)
   Genes: WP_051953396.1

5. Tetrapeptide L,D-carboxypeptidase (periplasm)
   L-alanine-D-glutamate-meso-2,6-diaminoheptanedioate-D-alanine + H2O -> L-alanine-D-glutamate-meso-2,6-diaminoheptanedioate + D-Alanine  (periplasm)

6. Tripeptide (LalaDgluMdap) transport via ABC system (periplasm)
   ATP [cytosol] + H2O [cytosol] + L-alanine-D-glutamate-meso-2,6-diaminoheptanedioate [periplasm] -> L-alanine-D-glutamate-meso-2,6-diaminoheptanedioate [cytosol] + ADP [cytosol] + H+ [cytosol] + Phosphate [cytosol]

7. UDP-N-acetylmuramate:L-alanyl-gamma-D-glutamyl-meso-diaminopimelate ligase
   L-alanine-D-glutamate-meso-2,6-diaminoheptanedioate + ATP + UDP-N-acetylmuramate -> ADP + H+ + Phosphate + UDP-N-acetylmuramoyl-L-alanyl-D-gamma-glutamyl-meso-2,6-diaminopimelate  (cytosol)
   Genes: WP_038210514.1

8. GlcNAc-anhMurNAc transport in via proton symport (periplasm)
   N-Acetyl-D-glucosamine(anhydrous)N-Acetylmuramic acid [periplasm] + H+ [periplasm] -> N-Acetyl-D-glucosamine(anhydrous)N-Acetylmuramic acid [cytosol] + H+ [cytosol]
   Genes: WP_051953696.1

9. N-Acetyl-D-glucosamine(anhydrous)N-Acetylmuramyl beta -1,4-N-acetylglucosaminidase
   N-Acetyl-D-glucosamine(anhydrous)N-Acetylmuramic acid + H2O -> N-Acetyl-D-glucosamine + 1,6-anhydrous-N-Acetylmuramate  (cytosol)
   Genes: WP_084217053.1

10. N-acetylglucosamine kinase, EC 2.7.1.59
   N-Acetyl-D-glucosamine + ATP -> N-Acetyl-D-glucosamine 6-phosphate + ADP + H+  (cytosol)

11. 1,6-anhydrous-N-Acetylmuramate kinase
   1,6-anhydrous-N-Acetylmuramate + ATP + H2O -> N-acetylmuramate 6-phosphate + ADP + H+  (cytosol)
   Genes: WP_038210628.1

12. GlcNAc-anhMurNAc tetrapeptide transport in via proton symport (periplasm)
   N-Acetyl-D-glucosamine(anhydrous)N-Acetylmuramyl-tetrapeptide [periplasm] + H+ [periplasm] -> N-Acetyl-D-glucosamine(anhydrous)N-Acetylmuramyl-tetrapeptide [cytosol] + H+ [cytosol]
   Genes: WP_051953696.1

13. N-Acetyl-D-glucosamine(anhydrous)N-Acetylmuramyl-tetrapeptide amidase
   N-Acetyl-D-glucosamine(anhydrous)N-Acetylmuramyl-tetrapeptide + H2O -> L-alanine-D-glutamate-meso-2,6-diaminoheptanedioate-D-alanine + N-Acetyl-D-glucosamine(anhydrous)N-Acetylmuramic acid  (cytosol)
   Genes: WP_038210531.1

14. Tetrapeptide L,D-carboxypeptidase
   L-alanine-D-glutamate-meso-2,6-diaminoheptanedioate-D-alanine + H2O -> L-alanine-D-glutamate-meso-2,6-diaminoheptanedioate + D-Alanine  (cytosol)
   Genes: WP_051954048.1

15. UDP-N-acetylmuramate:L-alanyl-gamma-D-glutamyl-meso-diaminopimelate-D-alanine ligase
   L-alanine-D-glutamate-meso-2,6-diaminoheptanedioate-D-alanine + ATP + UDP-N-acetylmuramate -> ADP + H+ + Phosphate + UDP-N-acetylmuramoyl-L-alanyl-D-gamma-glutamyl-meso-2,6-diaminopimelate-D-alanine  (cytosol)
   Genes: WP_038210514.1

16. UDP-N-acetylmuramoyl-L-alanyl-D-gamma-glutamyl-meso-2,6-diaminopimelate-D-alanine L,D-carboxypeptidase
   H2O + UDP-N-acetylmuramoyl-L-alanyl-D-gamma-glutamyl-meso-2,6-diaminopimelate-D-alanine -> D-Alanine + UDP-N-acetylmuramoyl-L-alanyl-D-gamma-glutamyl-meso-2,6-diaminopimelate  (cytosol)
   Genes: WP_051954048.1

17. N-Acetyl-D-glucosamine(anhydrous)N-Acetylmuramyl-tetrapeptide L,D-carboxypeptidase
   N-Acetyl-D-glucosamine(anhydrous)N-Acetylmuramyl-tetrapeptide + H2O -> D-Alanine + N-Acetyl-D-glucosamine(anhydrous)N-Acetylmuramyl-tripeptide  (cytosol)
   Genes: WP_051954048.1

18. N-Acetyl-D-glucosamine(anhydrous)N-Acetylmuramyl-tripeptide amidase
   N-Acetyl-D-glucosamine(anhydrous)N-Acetylmuramyl-tripeptide + H2O -> L-alanine-D-glutamate-meso-2,6-diaminoheptanedioate + N-Acetyl-D-glucosamine(anhydrous)N-Acetylmuramic acid  (cytosol)
   Genes: WP_038210531.1

19. N-Acetyl-D-glucosamine(anhydrous)N-Acetylmuramyl-tripeptide beta -1,4-N-acetylglucosaminidase
   N-Acetyl-D-glucosamine(anhydrous)N-Acetylmuramyl-tripeptide + H2O -> N-Acetyl-D-glucosamine + 1,6-anhydrous-N-Acetylmuramyl-tripeptide  (cytosol)
   Genes: WP_084217053.1

20. Anhydrous-N-Acetylmuramyl-tripeptide amidase
   1,6-anhydrous-N-Acetylmuramyl-tripeptide + H2O -> L-alanine-D-glutamate-meso-2,6-diaminoheptanedioate + 1,6-anhydrous-N-Acetylmuramate  (cytosol)
   Genes: WP_038210531.1

21. N-Acetyl-D-glucosamine(anhydrous)N-Acetylmuramyl-tetrapeptide beta -1,4-N-acetylglucosaminidase
   N-Acetyl-D-glucosamine(anhydrous)N-Acetylmuramyl-tetrapeptide + H2O -> N-Acetyl-D-glucosamine + 1,6-anhydrous-N-Acetylmuramyl-tetrapeptide  (cytosol)
   Genes: WP_084217053.1

22. Anhydrous-N-Acetylmuramyl-tetrapeptide amidase
   1,6-anhydrous-N-Acetylmuramyl-tetrapeptide + H2O -> L-alanine-D-glutamate-meso-2,6-diaminoheptanedioate-D-alanine + 1,6-anhydrous-N-Acetylmuramate  (cytosol)
   Genes: WP_038210531.1

23. Anhydrous-N-Acetylmuramyl-tetrapeptide L,D-carboxypeptidase
   1,6-anhydrous-N-Acetylmuramyl-tetrapeptide + H2O -> D-Alanine + 1,6-anhydrous-N-Acetylmuramyl-tripeptide  (cytosol)
   Genes: WP_051954048.1

24. Murein D,D-endopeptidase (murein4px4p) (periplasm)
   H2O + Two disacharide linked murein units, tetrapeptide corsslinked tetrapeptide (A2pm->D-ala) (middle of chain) -> Two linked disacharide tetrapeptide murein units (uncrosslinked, middle of chain)  (periplasm)
   Genes: WP_038200431.1 or WP_051953999.1

25. Murein lytic transglycosylase (murein4p4p) (periplasm)
   Two linked disacharide tetrapeptide murein units (uncrosslinked, middle of chain) -> 2 N-Acetyl-D-glucosamine(anhydrous)N-Acetylmuramyl-tetrapeptide  (periplasm)
   Genes: WP_038202293.1 or WP_038209680.1 or WP_038210157.1 or WP_038215835.1 or WP_038217914.1 or WP_038218516.1 or WP_084217040.1

26. Murein L,D-endopeptidase (murein3px3p) (periplasm)
   H2O + Two disacharide linked murein units, tripeptide crosslinked tripeptide (A2pm->A2pm) (middle of chain) -> Two linked disacharide tripeptide murein units (uncrosslinked, middle of chain)  (periplasm)
   Genes: WP_038210677.1 or WP_051952615.1 or WP_051953313.1 or WP_051953315.1

27. Murein lytic transglycosylase (murein3p3p) (periplasm)
   Two linked disacharide tripeptide murein units (uncrosslinked, middle of chain) -> 2 N-Acetyl-D-glucosamine(anhydrous)N-Acetylmuramyl-tripeptide  (periplasm)
   Genes: WP_038202293.1 or WP_038209680.1 or WP_038210157.1 or WP_038215835.1 or WP_038217914.1 or WP_038218516.1 or WP_084217040.1

28. N-Acetyl-D-glucosamine(anhydrous)N-Acetylmuramyl-tripeptide amidase (periplasm)
   N-Acetyl-D-glucosamine(anhydrous)N-Acetylmuramyl-tripeptide + H2O -> L-alanine-D-glutamate-meso-2,6-diaminoheptanedioate + N-Acetyl-D-glucosamine(anhydrous)N-Acetylmuramic acid  (periplasm)
   Genes: WP_051953396.1

29. GlcNAc-anhMurNAc tripeptide transport in via proton symport (periplasm)
   N-Acetyl-D-glucosamine(anhydrous)N-Acetylmuramyl-tripeptide [periplasm] + H+ [periplasm] -> N-Acetyl-D-glucosamine(anhydrous)N-Acetylmuramyl-tripeptide [cytosol] + H+ [cytosol]
   Genes: WP_051953696.1

30. Murein L,D-endopeptidase (murein5px3p) (periplasm)
   H2O + Two disacharide linked murein units, pentapeptide corsslinked tripeptide (A2pm->A2pm) (middle of chain) -> Two linked disacharide pentapeptide and tripeptide murein units (uncrosslinked, middle of chain)  (periplasm)
   Genes: WP_038210677.1 or WP_051952615.1 or WP_051953313.1 or WP_051953315.1

31. Murein lytic transglycosylase (murein4p3p) (periplasm)
   Two linked disacharide tetrapeptide and tripeptide murein units (uncrosslinked, middle of chain) -> N-Acetyl-D-glucosamine(anhydrous)N-Acetylmuramyl-tripeptide + N-Acetyl-D-glucosamine(anhydrous)N-Acetylmuramyl-tetrapeptide  (periplasm)
   Genes: WP_038202293.1 or WP_038209680.1 or WP_038210157.1 or WP_038215835.1 or WP_038217914.1 or WP_038218516.1 or WP_084217040.1